# Folate transport and metabolism - Salvia splendens (scarlet sage)
KEGG pathway sspl04981
Organism: Salvia splendens (scarlet sage) (Eukaryotes > Plants > Eudicots > Mint family)
Genes are placed on KEGG's reference pathway by orthology. The organism may not use every step.
Class: Organismal Systems > Digestive system

Genes:
* 121755682: homocysteine S-methyltransferase 2 [K00547; EC 2.1.1.10]
* 121767139: homocysteine S-methyltransferase 2-like [K00547; EC 2.1.1.10]
* 121778187: homocysteine S-methyltransferase 1-like [K00547; EC 2.1.1.10]
* 121781056: homocysteine S-methyltransferase 1-like [K00547; EC 2.1.1.10]
* 121793506: homocysteine S-methyltransferase 3-like [K00547; EC 2.1.1.10]
* 121801448: homocysteine S-methyltransferase 3-like isoform X1 [K00547; EC 2.1.1.10]
* 121742066: serine hydroxymethyltransferase 6-like [K00600; EC 2.1.2.1]
* 121745007: serine hydroxymethyltransferase 6-like [K00600; EC 2.1.2.1]
* 121751989: serine hydroxymethyltransferase 3, chloroplastic-like [K00600; EC 2.1.2.1]
* 121753867: serine hydroxymethyltransferase 2, mitochondrial [K00600; EC 2.1.2.1]
* 121773290: serine hydroxymethyltransferase, mitochondrial [K00600; EC 2.1.2.1]
* 121777700: serine hydroxymethyltransferase, mitochondrial-like [K00600; EC 2.1.2.1]
* 121779867: serine hydroxymethyltransferase 3, chloroplastic-like [K00600; EC 2.1.2.1]
* 121782507: serine hydroxymethyltransferase 3, chloroplastic-like [K00600; EC 2.1.2.1]
* 121784750: serine hydroxymethyltransferase 3, chloroplastic-like [K00600; EC 2.1.2.1]
* 121792776: serine hydroxymethyltransferase 2, mitochondrial-like [K00600; EC 2.1.2.1]
* 121796104: serine hydroxymethyltransferase 4-like [K00600; EC 2.1.2.1]
* 121799846: serine hydroxymethyltransferase 4-like [K00600; EC 2.1.2.1]
* 121802117: serine hydroxymethyltransferase 4 [K00600; EC 2.1.2.1]
* 121808023: serine hydroxymethyltransferase 4-like [K00600; EC 2.1.2.1]
* 121742413: folylpolyglutamate synthase-like isoform X1 [K01930; EC 6.3.2.17]
* 121745191: folylpolyglutamate synthase-like [K01930; EC 6.3.2.17]
* 121748591: folylpolyglutamate synthase-like isoform X1 [K01930; EC 6.3.2.17]
* 121751777: folylpolyglutamate synthase-like isoform X1 [K01930; EC 6.3.2.17]
* 121761126: folylpolyglutamate synthase-like isoform X1 [K01930; EC 6.3.2.17]
* 121746531: 5-formyltetrahydrofolate cyclo-ligase, mitochondrial-like [K01934; EC 6.3.3.2]
* COG0212 (121780004): 5-formyltetrahydrofolate cyclo-ligase-like protein COG0212 [K01934; EC 6.3.3.2]
* 121782773: 5-formyltetrahydrofolate cyclo-ligase-like protein COG0212 [K01934; EC 6.3.3.2]
* 121787658: 5-formyltetrahydrofolate cyclo-ligase, mitochondrial-like [K01934; EC 6.3.3.2]
* 121778779: ABC transporter C family member 10-like [K05666]
* 121782563: LOW QUALITY PROTEIN: ABC transporter C family member 10-like [K05666]
* 121744889: ABC transporter G family member 15-like [K05681]
* 121747042: ABC transporter G family member 26-like [K05681]
* 121747392: ABC transporter G family member 22-like [K05681]
* 121748786: ABC transporter G family member 4-like [K05681]
* 121749812: ABC transporter G family member STR2-like [K05681]
* 121750202: ABC transporter G family member 8-like [K05681]
* 121750300: ABC transporter G family member 14-like [K05681]
* 121750333: ABC transporter G family member 26-like isoform X1 [K05681]
* 121756932: ABC transporter G family member 15-like isoform X1 [K05681]
* 121756994: ABC transporter G family member 15-like [K05681]
* 121759374: ABC transporter G family member 7-like isoform X1 [K05681]
* 121760318: ABC transporter G family member 22-like [K05681]
* 121761374: ABC transporter G family member 9-like [K05681]
* 121761895: ABC transporter G family member 12-like isoform X1 [K05681]
* 121762149: ABC transporter G family member 15-like [K05681]
* 121762808: ABC transporter G family member 11-like [K05681]
* 121762942: ABC transporter G family member 1-like [K05681]
* 121763781: ABC transporter G family member 22-like [K05681]
* 121764571: ABC transporter G family member 9-like [K05681]
* 121764885: ABC transporter G family member 1-like [K05681]
* 121765171: ABC transporter G family member 12-like [K05681]
* 121765441: ABC transporter G family member 11-like [K05681]
* 121767402: ABC transporter G family member 20-like [K05681]
* 121767769: ABC transporter G family member 15-like [K05681]
* 121767777: ABC transporter G family member 15-like [K05681]
* 121769260: ABC transporter G family member 14-like [K05681]
* 121769422: ABC transporter G family member 5-like [K05681]
* 121770955: ABC transporter G family member 14-like [K05681]
* 121772309: ABC transporter G family member 5-like [K05681]
* ABCG21 (121772337): ABC transporter G family member 21 [K05681]
* 121773693: ABC transporter G family member 1-like isoform X1 [K05681]
* 121776293: LOW QUALITY PROTEIN: ABC transporter G family member 6-like [K05681]
* 121776508: ABC transporter G family member 10-like [K05681]
* 121778539: ABC transporter G family member 22-like isoform X1 [K05681]
* 121778753: ABC transporter G family member 25-like [K05681]
* 121781306: ABC transporter G family member 22-like [K05681]
* 121782893: ABC transporter G family member 25-like [K05681]
* 121783561: ABC transporter G family member 14-like [K05681]
* 121784495: ABC transporter G family member 9-like [K05681]
* 121784524: ABC transporter G family member STR-like [K05681]
* 121786091: ABC transporter G family member 9-like isoform X1 [K05681]
* 121787052: ABC transporter G family member STR2-like [K05681]
* 121787073: ABC transporter G family member 22-like isoform X1 [K05681]
* 121790538: ABC transporter G family member 15-like isoform X1 [K05681]
* 121792119: ABC transporter G family member 23-like [K05681]
* 121793595: ABC transporter G family member 11-like [K05681]
* 121798651: ABC transporter G family member 11-like [K05681]
* 121799252: ABC transporter G family member 20-like [K05681]
* 121802739: ABC transporter G family member 15-like [K05681]
* 121802848: ABC transporter G family member 23-like [K05681]
* 121802930: ABC transporter G family member 9-like [K05681]
* 121802966: ABC transporter G family member 6-like [K05681]
* 121803767: ABC transporter G family member 10-like [K05681]
* 121805877: ABC transporter G family member 9-like [K05681]
* 121807059: ABC transporter G family member 6-like [K05681]
* 121807205: ABC transporter G family member 9-like [K05681]
